Glycosylphosphatidylinositol-anchor biosynthesis in Hanseniaspora guilliermondii

Class: Glycolipid biosynthesis. Proteins placed by automatic annotation (unreviewed entries).

Other members. Genes: HGUI_01592 (A0A1L0AZ56), HGUI_01952 (A0A1L0B030), HGUI_02234 (A0A1L0B0U7), HGUI_01788 (A0A1L0B1C7), HGUI_01683 (A0A1L0B3F2), HGUI_03539 (A0A1L0B4N2), HGUI_02187 (A0A1L0B4N3), HGUI_03611 (A0A1L0B4U7), HGUI_03108 (A0A1L0B504), HGUI_00441 (A0A1L0CIU1), HGUI_00577 (A0A1L0CJ55), HGUI_00991 (A0A1L0CVF9), HGUI_02502 (A0A1L0FL61)
